Organism: Fragaria vesca
Source: MapMan bin assignment (PLAZA 5.0)

Genes assigned to this bin (1):
- FvH4_6g20410

MapMan bin: RNA processing > RNA modification > mRNA methylation > adenosine N6-methylation > adenosine N6-methyltransferase complex > regulatory component VIR
Identifier: 16.5.8.1.1.4
Parent bin: RNA processing > RNA modification > mRNA methylation > adenosine N6-methylation > adenosine N6-methyltransferase complex
